Polypeptide chain elongation in Aquipseudomonas alcaligenes NBRC 14159

Class: Protein biosynthesis. Proteins placed by automatic annotation (unreviewed entries).

Other members. Genes: efp (PA6_025_00350, U2ZR42)
